Organism: Solanum tuberosum
Source: MapMan bin assignment (PLAZA 5.0)

Genes assigned to this bin (1):
- LOC102591399 (ferredoxin--NADP reductase, leaf-type isozyme, chloroplastic)

MapMan bin: Photosynthesis > photophosphorylation > linear electron flow > ferredoxin-NADP reductase (FNR) activity > ferredoxin-NADP oxidoreductase
Identifier: 1.1.5.2.1
Parent bin: Photosynthesis > photophosphorylation > linear electron flow > ferredoxin-NADP reductase (FNR) activity
